Propanoate degradation in Microbacterium immunditiarum

Class: Organic acid metabolism. Proteins placed by automatic annotation (unreviewed entries).

Member: aconitate hydratase (EC 4.2.1.3). Genes: BJ991_002480 (A0A7Y9KID7)
  citrate = D-threo-isocitrate [RHEA:10336]
Member: methylisocitrate lyase (EC 4.1.3.30). Genes: BJ991_000810 (A0A7Y9GLP5)
  (2S,3R)-3-hydroxybutane-1,2,3-tricarboxylate = pyruvate + succinate [RHEA:16809]
Member: 3-isopropylmalate dehydratase (EC 4.2.1.33). Genes: leuC (BJ991_002122, A0A7Y9KLS8)
  (2R,3S)-3-isopropylmalate = (2S)-2-isopropylmalate [RHEA:32287]
